Tyrosine, Tryptophan, and Phenylalanine Metabolism in Acinetobacter parvus DSM 16617 CIP 108168
Subsystem of EMBL GEMs Acinetobacter parvus DSM 16617 CIP 108168, a genome-scale metabolic model of Acinetobacter parvus DSM 16617 CIP 108168. It holds 19 reactions and 21 genes.
The model file names no subsystems; reactions are grouped by the subsystem or pathway that their identifiers have in BiGG, VMH, KEGG or MetaCyc, so a group may be only a fragment of its pathway.

1. 3-deoxy-D-arabino-heptulosonate 7-phosphate synthetase, EC 2.5.1.54
   D-Erythrose 4-phosphate + H2O + Phosphoenolpyruvate → 2-Dehydro-3-deoxy-D-arabino-heptonate 7-phosphate + Phosphate  (cytosol)
   Genes: ACFPRF_RS14060 or ACFPRF_RS14180

2. 3-dehydroquinate synthase, EC 4.2.3.4
   2-Dehydro-3-deoxy-D-arabino-heptonate 7-phosphate → 3-Dehydroquinate + Phosphate  (cytosol)
   Genes: aroB

3. 3-dehydroquinate dehydratase, irreversible, EC 4.2.1.10
   3-Dehydroquinate → 3-Dehydroshikimate + H2O  (cytosol)
   Genes: aroQ

4. Shikimate dehydrogenase, EC 1.1.1.282
   3-Dehydroshikimate + H+ + NADPH ⇌ NADP+ + Shikimate  (cytosol)
   Genes: aroE

5. Shikimate kinase, EC 2.7.1.71
   ATP + Shikimate → ADP + H+ + Shikimate 5-phosphate  (cytosol)
   Genes: aroK

6. 3-phosphoshikimate 1-carboxyvinyltransferase, EC 2.5.1.19
   Phosphoenolpyruvate + Shikimate 5-phosphate ⇌ 5-O-(1-Carboxyvinyl)-3-phosphoshikimate + Phosphate  (cytosol)
   Genes: ACFPRF_RS01010

7. Chorismate synthase, EC 4.2.3.5
   5-O-(1-Carboxyvinyl)-3-phosphoshikimate → Chorismate + Phosphate  (cytosol)
   Genes: aroC

8. Anthranilate synthase, EC 4.1.3.27
   Chorismate + L-Glutamine → Anthranilate + L-Glutamate + H+ + Pyruvate  (cytosol)
   Genes: trpE and ACFPRF_RS11635

9. Anthranilate phosphoribosyltransferase, EC 2.4.2.18
   Anthranilate + 5-Phospho-alpha-D-ribose 1-diphosphate → Diphosphate + N-(5-Phospho-D-ribosyl)anthranilate  (cytosol)
   Genes: trpD or WP_004682342.1

10. Phosphoribosylanthranilate isomerase (irreversible), EC 5.3.1.24
   N-(5-Phospho-D-ribosyl)anthranilate → 1-(2-Carboxyphenylamino)-1-deoxy-D-ribulose 5-phosphate  (cytosol)
   Genes: ACFPRF_RS04460

11. Indole-3-glycerol-phosphate synthase, EC 4.1.1.48
   1-(2-Carboxyphenylamino)-1-deoxy-D-ribulose 5-phosphate + H+ → C'-(3-Indolyl)-glycerol 3-phosphate + CO2 + H2O  (cytosol)
   Genes: trpC

12. Tryptophan synthase (indoleglycerol phosphate), EC 4.2.1.20
   C'-(3-Indolyl)-glycerol 3-phosphate + L-Serine → Glyceraldehyde 3-phosphate + H2O + L-Tryptophan  (cytosol)
   Genes: trpA and trpB

13. Tryptophan synthase (indoleglycerol phosphate), EC 4.2.1.20
   C'-(3-Indolyl)-glycerol 3-phosphate → Glyceraldehyde 3-phosphate + Indole  (cytosol)
   Genes: trpA

14. Tryptophan synthase (indole), EC 4.2.1.20
   Indole + L-Serine → H2O + L-Tryptophan  (cytosol)
   Genes: trpB

15. Phenylalanine transaminase, EC 2.6.1.9
   2-Oxoglutarate + L-Phenylalanine ⇌ L-Glutamate + Phenylpyruvate  (cytosol)
   Genes: ACFPRF_RS07545 or ACFPRF_RS11870 or ACFPRF_RS04675 or ACFPRF_RS06560

16. Tyrosine transaminase, EC 2.6.1.1, 2.6.1.5, 2.6.1.57
   2-Oxoglutarate + L-Tyrosine ⇌ 3-(4-Hydroxyphenyl)pyruvate + L-Glutamate  (cytosol)
   Genes: ACFPRF_RS07545 or ACFPRF_RS11870 or ACFPRF_RS06560

17. Chorismate mutase, EC 5.4.99.5
   Chorismate → Prephenate  (cytosol)
   Genes: pheA

18. Prephenate dehydrogenase, EC 1.3.1.12
   NAD+ + Prephenate → 3-(4-Hydroxyphenyl)pyruvate + CO2 + NADH  (cytosol)
   Genes: ACFPRF_RS01010

19. Prephenate dehydratase, EC 4.2.1.91
   H+ + Prephenate → CO2 + H2O + Phenylpyruvate  (cytosol)
   Genes: pheA

Genes: trpD, WP_004682342.1, trpE, ACFPRF_RS11635, pheA, aroC, ACFPRF_RS14060, ACFPRF_RS14180, aroB, aroQ, trpC, ACFPRF_RS07545, ACFPRF_RS11870, ACFPRF_RS04675, ACFPRF_RS06560, ACFPRF_RS01010, ACFPRF_RS04460, aroE, aroK, trpA, trpB